MapMan bin: protein > aa activation > leucine-tRNA ligase;protein > aa activation
Species: Chlamydomonas reinhardtii
Database: MapMan bin assignment (MapMan 3, JGI v5.5)
Parent bin: protein > aa activation > leucine-tRNA ligase;protein

Genes assigned to this bin (1):
- CHLRE_13g578451v5 (uncharacterized protein)
